Pyruvate metabolism in Nitratireductor aquibiodomus NL21 JCM 21793
Subsystem of EMBL GEMs Nitratireductor aquibiodomus NL21 JCM 21793, a genome-scale metabolic model of Nitratireductor aquibiodomus NL21 JCM 21793. It holds 6 reactions and 5 genes.
The model file names no subsystems; reactions are grouped by the subsystem or pathway that their identifiers have in BiGG, VMH, KEGG or MetaCyc, so a group may be only a fragment of its pathway.

reaction | equation | compartment | EC | gene rule | PMID
Acetyl-CoA synthetase | Acetate + ATP + CoA => Acetyl-CoA + AMP + Diphosphate | cytosol | 6.2.1.1 | WP_007008993.1 or WP_025029210.1 | -
Alcohol dehydrogenase (ethanol) | Ethanol + NAD+ <=> Acetaldehyde + H+ + NADH | cytosol | 1.1.1.71 | WP_025030427.1 | -
Aldose reductase (acetol) | Acetol + H+ + NADPH => (S)-Propane-1,2-diol + NADP+ | cytosol | - | - | -
Lactate racemase | L-Lactate <=> D-Lactate | cytosol | 5.1.2.1 | - | -
D-Lactaldehyde NAD+ oxidoreductase (glutathione-formylating) | Reduced glutathione + D-Lactaldehyde + NAD+ <=> H+ + (R)-S-Lactoylglutathione + NADH | cytosol | - | WP_025030427.1 or WP_036540926.1 | -
Oxaloacetate decarboxylase | H+ + Oxaloacetate => CO2 + Pyruvate | cytosol | 4.1.1.3 | WP_036541669.1 | -

Genes: WP_007008993.1, WP_025029210.1, WP_025030427.1, WP_036540926.1, WP_036541669.1